Fatty Acid Metabolism in Pseudovibrio stylochi UST20140214 052
Subsystem of EMBL GEMs Pseudovibrio stylochi UST20140214 052, a genome-scale metabolic model of Pseudovibrio stylochi UST20140214 052. It holds 3 reactions.
The model file names no subsystems; reactions are grouped by the subsystem or pathway that their identifiers have in BiGG, VMH, KEGG or MetaCyc, so a group may be only a fragment of its pathway.

1. Stearoyl CoA desaturase  n C180CoA   n C181CoA (DESAT18), EC 1.14.19.1
   H+ + NADPH + O2 + Stearoyl-CoA (n-C18:0CoA) -> 2 H2O + NADP+ + Octadecenoyl-CoA (n-C18:1CoA)  (cytosol)

2. PLIPA1E160, EC 3.1.1.32
   H2O + Phosphatidylethanolamine (dihexadecanoyl, n-C16:0) -> 2-Acyl-sn-glycero-3-phosphoethanolamine (n-C16:0) + H+ + Hexadecanoate (n-C16:0)  (cytosol)

3. PLIPA1E180, EC 3.1.1.32
   H2O + Phosphatidylethanolamine (dioctadecanoyl, n-C18:0) -> 2-Acyl-sn-glycero-3-phosphoethanolamine (n-C18:0) + H+ + Octadecanoate (n-C18:0)  (cytosol)